Ubiquinone and other terpenoid-quinone biosynthesis in Enterobacter cloacae ERR2221114
Subsystem of AGORA2 Enterobacter cloacae ERR2221114, a genome-scale metabolic model of Enterobacter cloacae ERR2221114, version 2.01. It holds 22 reactions and 16 genes.

reaction | equation | compartment | EC | gene rule | PMID
2OMMBOX: oxidoreductase | 2-Octaprenyl-3-methyl-6-methoxy-1,4-benzoquinone + NADPH + O2 -> H2O + NADP+ + 2-Octaprenyl-3-methyl-5-hydroxy-6-methoxy-1,4-benzoquinone | cytosol | 1.14.13.- | ERR2221114.contigs.RAST.CDS.399 | -
DMQMT2: 3-demethylubiquinone-9 3-o-methyltransferase | S-Adenosyl-L-methionine + 2-Octaprenyl-3-methyl-5-hydroxy-6-methoxy-1,4-benzoquinone <-> S-Adenosyl-L-homocysteine + Ubiquinone-8 | cytosol | 2.1.1.64 | ERR2221114.contigs.RAST.CDS.3648 | -
CHRPL: Chorismate pyruvate lyase | chorismate -> 4-hydroxybenzoate + Pyruvate | cytosol | 4.1.3.40 | ERR2221114.contigs.RAST.CDS.717 | -
HBZOPT: Hydroxybenzoate octaprenyltransferase | 4-hydroxybenzoate + all-trans-Octaprenyl diphosphate -> 3-Octaprenyl-4-hydroxybenzoate + Diphosphate | cytosol | 2.5.1.39 | ERR2221114.contigs.RAST.CDS.716 | -
OPHBDC: Octaprenyl-hydroxybenzoate decarboxylase | 3-Octaprenyl-4-hydroxybenzoate + H+ -> 2-Octaprenylphenol + CO2 | cytosol | 4.1.1.- | ERR2221114.contigs.RAST.CDS.1152 or ERR2221114.contigs.RAST.CDS.364 or ERR2221114.contigs.RAST.CDS.3717 | -
NOPHMO: R04987 | 2-Octaprenylphenol + H+ + NADPH + O2 -> 2-Octaprenyl-6-hydroxyphenol + H2O + NADP+ | cytosol | 1.14.13.- | ERR2221114.contigs.RAST.CDS.1146 | -
OHPHM: 2-octaprenyl-6-hydroxyphenol methylase | 2-Octaprenyl-6-hydroxyphenol + S-Adenosyl-L-methionine -> 2-Octaprenyl-6-methoxyphenol + S-Adenosyl-L-homocysteine + H+ | cytosol | 2.1.1.222, 2.1.1.64 | ERR2221114.contigs.RAST.CDS.3648 | -
2OMPHH: 2-octaprenyl-6-methoxyphenol hydroxylase | 2-Octaprenyl-6-methoxyphenol + O2 -> 2-Octaprenyl-6-methoxy-1,4-benzoquinone + H2O | cytosol | 1.14.13.- | ERR2221114.contigs.RAST.CDS.4498 | -
OMPHHX3: 2-octaprenyl-6-methoxyphenol hydroxylase (anaerobic) | 2-Octaprenyl-6-methoxyphenol + 2 ATP + 3 H2O + NAD+ -> 2-Octaprenyl-6-methoxy-1,4-benzoquinol + 2 ADP + 3 H+ + NADH + 2 phosphate | cytosol | 1.14.13.- | - | -
OMBZLM: 2-Octaprenyl-6-methoxy-benzoquinol methylase | 2-Octaprenyl-6-methoxy-1,4-benzoquinol + S-Adenosyl-L-methionine -> 2-Octaprenyl-3-methyl-6-methoxy- 1,4-benzoquinol + S-Adenosyl-L-homocysteine + H+ | cytosol | 2.1.1.201 | - | -
OMMBLHX3: 2-Octaprenyl-3-methyl-6-methoxy-1,4-benzoquinol hydroxylase (anaerobic) | 2-Octaprenyl-3-methyl-6-methoxy- 1,4-benzoquinol + 2 ATP + 3 H2O + NAD+ -> 2-Octaprenyl-3-methyl-5-hydroxy-6-methoxy-1,4-benzoquinol + 2 ADP + 3 H+ + NADH + 2 phosphate | cytosol | 1.14.13.- | - | -
DMQMT: 3-Dimethylubiquinonol 3-methyltransferase | 2-Octaprenyl-3-methyl-5-hydroxy-6-methoxy-1,4-benzoquinol + S-Adenosyl-L-methionine -> S-Adenosyl-L-homocysteine + H+ + Ubiquinol-8 | cytosol | 2.1.1.64 | - | -
OPHHX3: 2-Octaprenylphenol hydroxylase (anaerobic) | 2-Octaprenylphenol + 2 ATP + 3 H2O + NAD+ -> 2-Octaprenyl-6-hydroxyphenol + 2 ADP + 3 H+ + NADH + 2 phosphate | cytosol | - | - | -
ICHORS: isochorismate synthase | chorismate <-> Isochorismate | cytosol | 5.4.99.6 | ERR2221114.contigs.RAST.CDS.3670 or ERR2221114.contigs.RAST.CDS.2933 or ERR2221114.contigs.RAST.CDS.3670 | -
SEPHCHS: 2-succinyl-5-enolpyruvyl-6-hydroxy-3-cyclohexene-1-carboxylic-acid synthase | 2-Oxoglutarate + H+ + Isochorismate -> 2-Succinyl-5-enolpyruvyl-6-hydroxy-3-cyclohexene-1-carboxylate + CO2 | cytosol | 2.2.1.9 | ERR2221114.contigs.RAST.CDS.3669 | -
SHCHCS3: 2-succinyl-6-hydroxy-2,4-cyclohexadiene-1-carboxylate synthase | 2-Succinyl-5-enolpyruvyl-6-hydroxy-3-cyclohexene-1-carboxylate -> 2-Succinyl-6-hydroxy-2,4-cyclohexadiene-1-carboxylate + Pyruvate | cytosol | 4.2.99.20 | ERR2221114.contigs.RAST.CDS.3668 | -
SUCBZS: O-succinylbenzoate-CoA synthase | 2-Succinyl-6-hydroxy-2,4-cyclohexadiene-1-carboxylate -> H2O + o-Succinylbenzoate | cytosol | 4.2.1.- | ERR2221114.contigs.RAST.CDS.3666 | -
SUCBZL: o-succinylbenzoate-CoA ligase | ATP + CoA + o-Succinylbenzoate -> AMP + Diphosphate + O-Succinylbenzoyl-CoA | cytosol | 6.2.1.26 | ERR2221114.contigs.RAST.CDS.3665 | -
DHNAS: 1,4-dihydroxy-2-naphthoyl-CoA synthase | H+ + O-Succinylbenzoyl-CoA -> 1,4-Dihydroxy-2-naphthoyl-CoA + H2O | cytosol | - | ERR2221114.contigs.RAST.CDS.3667 | -
NPHS: naphthoate synthase | O-Succinylbenzoyl-CoA -> CoA + 1,4-Dihydroxy-2-naphthoate | cytosol | 4.1.3.36 | ERR2221114.contigs.RAST.CDS.3667 | -
DHNAOT4: 1,4-dihydroxy-2-naphthoate octaprenyltransferase | 1,4-Dihydroxy-2-naphthoate + H+ + all-trans-Octaprenyl diphosphate -> 2-Demethylmenaquinol 8 + CO2 + Diphosphate | cytosol | 2.5.1.74 | - | -
AMMQLT8: S-adenosylmethione:2-demthylmenaquinole methyltransferase (menaquinone 8) | 2-Demethylmenaquinol 8 + S-Adenosyl-L-methionine -> S-Adenosyl-L-homocysteine + H+ + Menaquinol 8 | cytosol | 2.1.1.163 | - | -

Genes: ERR2221114.contigs.RAST.CDS.399, ERR2221114.contigs.RAST.CDS.4498, ERR2221114.contigs.RAST.CDS.717, ERR2221114.contigs.RAST.CDS.3667, ERR2221114.contigs.RAST.CDS.3648, ERR2221114.contigs.RAST.CDS.716, ERR2221114.contigs.RAST.CDS.3670, ERR2221114.contigs.RAST.CDS.2933, ERR2221114.contigs.RAST.CDS.1146, ERR2221114.contigs.RAST.CDS.1152, ERR2221114.contigs.RAST.CDS.364, ERR2221114.contigs.RAST.CDS.3717, ERR2221114.contigs.RAST.CDS.3669, ERR2221114.contigs.RAST.CDS.3668, ERR2221114.contigs.RAST.CDS.3665, ERR2221114.contigs.RAST.CDS.3666